A KEGG organism pathway
Organism: Streptomyces spongiicola (Prokaryotes > Bacteria > Actinomycetota > Streptomyces)
The steps and any description are KEGG's general ones. This genome's genes are matched to them by orthology.

Reactions:
  L-Tyrosine <=> 3-(4-Hydroxyphenyl)pyruvate. L-Tyrosine + 2-Oxoglutarate <=> 3-(4-Hydroxyphenyl)pyruvate + L-Glutamate (R00734, EC 2.6.1.1, 2.6.1.9). Catalysed by aspartate aminotransferase: DDQ41_08045, DDQ41_18765; histidinol-phosphate aminotransferase: hisC (DDQ41_00760), DDQ41_02115, DDQ41_02890, hisC (DDQ41_15540), hisC (DDQ41_19490).
  Prephenate => 3-(4-Hydroxyphenyl)pyruvate. Prephenate + NAD+ <=> 3-(4-Hydroxyphenyl)pyruvate + CO2 + NADH + H+ (R01728, EC 1.3.1.12). Catalysed by prephenate dehydrogenase: DDQ41_05180, DDQ41_30955.

Compounds on the reference map, across all species:
L-Tyrosine; L-Proline; Prephenate; 3-(4-Hydroxyphenyl)pyruvate; Coumermycin A1; Novobiocin; Clorobiocin; 3-Dimethylallyl-4-hydroxyphenylpyruvate; 3-Dimethylallyl-4-hydroxymandelic acid; 3-Dimethylallyl-4-hydroxybenzoate; 3-Dimethylallyl-4-hydroxybenzaldehyde; 3-Dimethylallyl-beta-hydroxy-L-tyrosyl-[pcp]; L-Tyrosyl-[pcp]; beta-Hydroxy-L-tyrosyl-[pcp]; beta-Keto-L-tyrosyl-[pcp]; 2-Hydroxy-beta-keto-L-tyrosyl-[pcp]; 3-Amino-4,7-dihydroxycoumarin; 3-Amino-4,7-dihydroxy-8-chlorocoumarin; L-Prolyl-[pcp]; Chlorobiocic acid; Novclobiocin 105; Novclobiocin 104; Novobiocic acid; Demethyldecarbamoylnovobiocin; Decarbamoylnovobiocin; 3-Methylpyrrole-2,4-dicarboxylic acid; Coumermic acid; Coumermycin D; dTDP-5-dimethyl-L-lyxose; Pyrrole-2-carbonyl-[pcp]; 8-Demethylnovobiocic acid; 5-[[(4,7-Dihydroxy-2-oxo-2H-1-benzopyran-3-yl)amino]carbonyl]-4-methyl-1H-pyrrole-3-carboxylate

Name of this pathway: Novobiocin biosynthesis - Streptomyces spongiicola
KEGG pathway sspo00401
Class: Metabolism > Biosynthesis of other secondary metabolites

Drugs:
  Coumermycin (USAN)

Related pathways:
  Arginine and proline metabolism; Phenylalanine, tyrosine and tryptophan biosynthesis; Polyketide sugar unit biosynthesis
